A KEGG organism pathway
Organism: Clostridium cf. saccharolyticum K10 (Prokaryotes > Bacteria > Clostridia > Lacrimispora)
The steps and any description are KEGG's general ones. This genome's genes are matched to them by orthology.

Reaction sequence 1 (genes listed for only part of it)
(1) Ammonia => L-Glutamine. ATP + L-Glutamate + Ammonia <=> ADP + Orthophosphate + L-Glutamine (R00253, EC 6.3.1.2). Catalysed by glutamine synthetase: CLS_13720, CLS_18950.
(2) L-Glutamine => Carbamoyl phosphate. 2 ATP + L-Glutamine + HCO3- + H2O <=> 2 ADP + Orthophosphate + L-Glutamate + Carbamoyl phosphate (R00575, EC 6.3.5.5). Catalysed by carbamoyl-phosphate synthase large subunit: CLS_08740, CLS_18980; carbamoyl-phosphate synthase small subunit: CLS_18970.
(3) Carbamoyl phosphate => L-Citrulline. Reaction R01398. No gene is listed for this step.
(4) L-Citrulline => N-(L-Arginino)succinate. ATP + L-Citrulline + L-Aspartate <=> AMP + Diphosphate + N-(L-Arginino)succinate (R01954, EC 6.3.4.5). Catalysed by argininosuccinate synthase: CLS_33260.
(5) N-(L-Arginino)succinate => L-Arginine. N-(L-Arginino)succinate <=> Fumarate + L-Arginine (R01086, EC 4.3.2.1). Catalysed by argininosuccinate lyase: CLS_17010.
(6) L-Arginine => CO2 + Ammonia. Reaction R13308. No gene is listed for this step.

Further reactions
* L-Glutamate <=> Ammonia. L-Glutamate + NADP+ + H2O <=> 2-Oxoglutarate + Ammonia + NADPH + H+ (R00248, EC 1.4.1.4). Catalysed by glutamate dehydrogenase (NADP+): CLS_12990.
* L-Glutamine => Ammonia. L-Glutamine + H2O <=> L-Glutamate + Ammonia (R00256, EC 3.5.1.2, 6.3.5.5). Catalysed by glutaminase: CLS_18100; carbamoyl-phosphate synthase large subunit: CLS_08740, CLS_18980; carbamoyl-phosphate synthase small subunit: CLS_18970.
* 2-Oxoglutarate => L-Glutamate. L-Aspartate + 2-Oxoglutarate <=> Oxaloacetate + L-Glutamate (R00355, EC 2.6.1.1). Catalysed by aspartate aminotransferase: CLS_03340.

This pathway is Arginine biosynthesis - Clostridium cf. saccharolyticum K10.
KEGG pathway cso00220
Class: Metabolism > Amino acid metabolism
